Phospholipid biosynthesis in Paenisporosarcina cavernae K2R23-3

Genome GCF_003595195.1 (Bacilli); 7 of 8 orthologous groups present.

- PlsC, 1-acyl-sn-glycerol-3-phosphate acyltransferase (COG0204; EC 2.3.1.51): D3873_RS05565 (WP_119883116.1, 191 aa)
- CdsA, CDP-diglyceride synthetase (COG0575; EC 2.7.7.41): D3873_RS05025 (WP_119883013.1, 264 aa)
- Cls, Phosphatidylserine/phosphatidylglycerophosphate/cardiolipin synthase (COG1502; EC 2.7.8.8): D3873_RS02250 (WP_119882492.1, 484 aa), D3873_RS11245 (WP_119884097.1, 484 aa)
- Psd, Phosphatidylserine decarboxylase (COG0688; EC 4.1.1.65): D3873_RS07240 (WP_119883433.1, 257 aa)
- PgsA, Phosphatidylglycerophosphate synthase (COG0558; EC 2.7.8.5): D3873_RS05190 (WP_119883043.1, 192 aa)
- PgpA, Phosphatidylglycerophosphatase A (COG1267; EC 3.1.3.27): D3873_RS03815 (WP_119882783.1, 194 aa)
- PgpB, Membrane-associated phospholipid phosphatase (COG0671; EC 3.1.3.27): D3873_RS11515 (WP_119884144.1, 206 aa)
Not found in this genome: PlsB (COG2937)
